Coenzyme metabolism > iron-sulfur cluster assembly machinery > plastidial SUF system > transfer phase > redox-dependent regulator (BolA2)
Triticum dicoccoides, MapMan bin assignment (PLAZA 5.0)

Identifier: 7.11.1.2.6
Parent bin: Coenzyme metabolism > iron-sulfur cluster assembly machinery > plastidial SUF system > transfer phase

Genes assigned to this bin (1):
- LOC119269705 (protein BOLA2-like)
